Organism: Micromonas commoda
Source: MapMan bin assignment (PLAZA 5.0)

Subgroup 1 (1):
MCO15G009

Subgroup 2 (2):
MCO09G158 MCO16G601

Subgroup 3 (3):
MCO16G480, MCO12G367, MCO05G399

Subgroup 4 (1):
MCO07G453

MapMan bin: Protein modification > phosphorylation > STE protein kinase superfamily
Identifier: 18.4.2
Parent bin: Protein modification > phosphorylation
Child terms with annotated genes: Protein modification > phosphorylation > STE protein kinase superfamily > protein kinase (MAPKK) (1); Protein modification > phosphorylation > STE protein kinase superfamily > protein kinase (MAP3K-MEKK) (2); Protein modification > phosphorylation > STE protein kinase superfamily > protein kinase (MAP4K) (3); Protein modification > phosphorylation > STE protein kinase superfamily > protein kinase (MAP3K-WNK) (1)
